Organism: Yersinia ruckeri. Proteins placed by automatic annotation (unreviewed entries).

Sub-pathway: D-glyceraldehyde 3-phosphate and pyruvate from 2-dehydro-3-deoxy-D-gluconate
Step 2 of 2: 2-dehydro-3-deoxy-phosphogluconate aldolase (EC 4.1.2.14); 2-dehydro-3-deoxy-phosphogluconate/2-dehydro-3-deoxy-6-phosphogalactonate aldolase (EC 4.1.2.55). Genes: eda (NCTC10476_00499, A0A0A5FRR7)
  2-dehydro-3-deoxy-6-phospho-D-gluconate = D-glyceraldehyde 3-phosphate + pyruvate [RHEA:17089]

Pathway: 2-dehydro-3-deoxy-D-gluconate degradation (carbohydrate acid metabolism) in Yersinia ruckeri.
